Pentose phosphate pathway in Salpingoeca rosetta

Class: Carbohydrate degradation. Proteins placed by automatic annotation (unreviewed entries).

Sub-pathway: D-ribose 5-phosphate from D-ribulose 5-phosphate (non-oxidative stage)
Step 1 of 1: ribose-5-phosphate isomerase (EC 5.3.1.6). Genes: PTSG_05473 (F2UBB3)
  aldehydo-D-ribose 5-phosphate = D-ribulose 5-phosphate [RHEA:14657]

Sub-pathway: D-glyceraldehyde 3-phosphate and beta-D-fructose 6-phosphate from D-ribose 5-phosphate and D-xylulose 5-phosphate (non-oxidative stage)
Step 2 of 3: transaldolase (EC 2.2.1.2). Genes: PTSG_03398 (F2U531)
  D-sedoheptulose 7-phosphate + D-glyceraldehyde 3-phosphate = D-erythrose 4-phosphate + beta-D-fructose 6-phosphate [RHEA:17053]

Sub-pathway: D-ribulose 5-phosphate from D-glucose 6-phosphate (oxidative stage)
Step 1 of 3: glucose-6-phosphate dehydrogenase (NADP(+)) (EC 1.1.1.49); glucose-6-phosphate dehydrogenase [NAD(P)(+)] (EC 1.1.1.363). Genes: PTSG_00304 (F2TW37), PTSG_02253 (F2U1N2)
  D-glucose 6-phosphate + NADP(+) = 6-phospho-D-glucono-1,5-lactone + NADPH + H(+) [RHEA:15841]
Step 2 of 3: 6-phosphogluconolactonase (EC 3.1.1.31). Genes: PTSG_08616 (F2UK69)
  6-phospho-D-glucono-1,5-lactone + H2O = 6-phospho-D-gluconate + H(+) [RHEA:12556]
Step 3 of 3: phosphogluconate dehydrogenase (NADP(+)-dependent, decarboxylating) (EC 1.1.1.44). Genes: PTSG_03758 (F2U6H9)
  6-phospho-D-gluconate + NADP(+) = D-ribulose 5-phosphate + CO2 + NADPH [RHEA:10116]
